# Nutrient uptake > metal homeostasis > iron > long-distance iron transport > ferric-citrate complex transporter (FRD)

Organism: Setaria italica
Source: MapMan bin assignment (PLAZA 5.0)

Genes assigned to this bin (2):
- Seita.9G204700
- Seita.9G489200

Identifier: 25.4.2.5.1
Parent bin: Nutrient uptake > metal homeostasis > iron > long-distance iron transport
